Riboflavin biosynthesis in Effusibacillus lacus

Class: Cofactor biosynthesis. Proteins placed by automatic annotation (unreviewed entries).

Sub-pathway: 5-amino-6-(D-ribitylamino)uracil from GTP
Step 2 of 4: diaminohydroxyphosphoribosylaminopyrimidine deaminase (EC 3.5.4.26); 5-amino-6-(5-phosphoribosylamino)uracil reductase (EC 1.1.1.193). Genes: EFBL_3540 (A0A292YSE4)
  2,5-diamino-6-hydroxy-4-(5-phosphoribosylamino)-pyrimidine + H2O + H(+) = 5-amino-6-(5-phospho-D-ribosylamino)uracil + NH4(+) [RHEA:21868]
  5-amino-6-(5-phospho-D-ribitylamino)uracil + NADP(+) = 5-amino-6-(5-phospho-D-ribosylamino)uracil + NADPH + H(+) [RHEA:17845]

Sub-pathway: riboflavin from 2-hydroxy-3-oxobutyl phosphate and 5-amino-6-(D-ribitylamino)uracil
Step 1 of 2: 6,7-dimethyl-8-ribityllumazine synthase (EC 2.5.1.78). Genes: ribH (EFBL_3538, A0A292YL62)
  (2S)-2-hydroxy-3-oxobutyl phosphate + 5-amino-6-(D-ribitylamino)uracil = 6,7-dimethyl-8-(1-D-ribityl)lumazine + phosphate + 2 H2O + H(+) [RHEA:26152]
